# Cell cycle organisation > mitosis and meiosis > chromosome segregation > kinetochore proteins

Organism: Triticum dicoccoides
Source: MapMan bin assignment (PLAZA 5.0)

Cell cycle organisation > mitosis and meiosis > chromosome segregation > kinetochore proteins > kinetochore assembly protein (CENP-C) (3):
TRIDC6BG060350 LOC119268401 LOC119276280

Cell cycle organisation > mitosis and meiosis > chromosome segregation > kinetochore proteins > NDC80 outer kinetochore complex (12):
- LOC119355263 (kinetochore protein SPC24 homolog)
- LOC119303838 (kinetochore protein NDC80 homolog)
- LOC119282717 (kinetochore protein SPC25 homolog)
- LOC119325393 (kinetochore protein NUF2 homolog)
- TRIDC1AG003230
- LOC119315030 (kinetochore protein NUF2 homolog)
- TRIDC2BG048310
- LOC119273313 (kinetochore protein SPC25 homolog)
- TRIDC5BG074270
- LOC119323166 (kinetochore protein NUF2 homolog)
- LOC119315241 (kinetochore protein NUF2 homolog)
- LOC119306643 (kinetochore protein NDC80 homolog)

Cell cycle organisation > mitosis and meiosis > chromosome segregation > kinetochore proteins > center kinetochore protein (Mis12) (4):
- LOC119317142 (protein MIS12 homolog)
- LOC119326556 (protein MIS12 homolog)
- LOC119331828 (protein MIS12 homolog)
- LOC119341066 (protein MIS12 homolog)

Identifier: 13.3.2.3
Parent bin: Cell cycle organisation > mitosis and meiosis > chromosome segregation
Child terms with annotated genes: Cell cycle organisation > mitosis and meiosis > chromosome segregation > kinetochore proteins > kinetochore assembly protein (CENP-C) (3); Cell cycle organisation > mitosis and meiosis > chromosome segregation > kinetochore proteins > NDC80 outer kinetochore complex (12); Cell cycle organisation > mitosis and meiosis > chromosome segregation > kinetochore proteins > center kinetochore protein (Mis12) (4)
